# Pentose phosphate pathway - Mycoplasma tullyi
KEGG pathway mtuy00030
Organism: Mycoplasma tullyi (Prokaryotes > Bacteria > Mycoplasmatota > Mycoplasma)
Genes are placed on KEGG's reference pathway by orthology. The organism may not use every step.
Class: Metabolism > Carbohydrate metabolism

The pentose phosphate pathway is a process of glucose turnover that produces NADPH as reducing equivalents and pentoses as essential parts of nucleotides. There are two different phases in the pathway. One is irreversible oxidative phase in which glucose-6P is converted to ribulose-5P by oxidative decarboxylation, and NADPH is generated. The other is reversible non-oxidative phase in which phosphorylated sugars are interconverted to generate xylulose-5P, ribulose-5P, and ribose-5P. Phosphoribosyl pyrophosphate (PRPP) formed from ribose-5P is an activated compound used in the biosynthesis of histidine and purine/pyrimidine nucleotides. This pathway map also shows the Entner-Doudoroff pathway where 6-P-gluconate is dehydrated and then cleaved into pyruvate and glyceraldehyde-3P.

Pentose phosphate pathway (Pentose phosphate cycle) (module M00004, partly present):
1. beta-D-Glucose 6-phosphate => D-Glucono-1,5-lactone 6-phosphate. Reaction R02736 or R10907. No gene is listed for this step.
2. D-Glucono-1,5-lactone 6-phosphate => 6-Phospho-D-gluconate. Reaction R02035. No gene is listed for this step.
3. 6-Phospho-D-gluconate => D-Ribulose 5-phosphate. Reaction R01528 or R10221. No gene is listed for this step.
4. D-Ribulose 5-phosphate <=> D-Xylulose 5-phosphate (R01529, EC 5.1.3.1). Catalysed by ribulose-phosphate 3-epimerase: H3143_03150.
5. From the product of step 3: D-Ribulose 5-phosphate <=> D-Ribose 5-phosphate. D-Ribose 5-phosphate <=> D-Ribulose 5-phosphate (R01056, EC 5.3.1.6). Catalysed by ribose 5-phosphate isomerase B: H3143_00665.
6. D-Ribose 5-phosphate + D-Xylulose 5-phosphate <=> Sedoheptulose 7-phosphate + D-Glyceraldehyde 3-phosphate. Sedoheptulose 7-phosphate + D-Glyceraldehyde 3-phosphate <=> D-Ribose 5-phosphate + D-Xylulose 5-phosphate (R01641, EC 2.2.1.1). Catalysed by transketolase: H3143_00140, H3143_02830.
7. Sedoheptulose 7-phosphate + D-Glyceraldehyde 3-phosphate <=> D-Erythrose 4-phosphate + D-Fructose 6-phosphate. Reaction R08575. No gene is listed for this step.
8. D-Erythrose 4-phosphate + D-Xylulose 5-phosphate <=> D-Fructose 6-phosphate + D-Glyceraldehyde 3-phosphate. D-Fructose 6-phosphate + D-Glyceraldehyde 3-phosphate <=> D-Erythrose 4-phosphate + D-Xylulose 5-phosphate (R01067, EC 2.2.1.1). Catalysed by transketolase: H3143_00140, H3143_02830.
9. D-Fructose 6-phosphate <=> alpha-D-Glucose 6-phosphate. alpha-D-Glucose 6-phosphate <=> D-Fructose 6-phosphate (R13199, EC 5.3.1.9). Catalysed by glucose-6-phosphate isomerase: H3143_03155.
10. alpha-D-Glucose 6-phosphate <=> beta-D-Glucose 6-phosphate (R02739, EC 5.3.1.9). Catalysed by glucose-6-phosphate isomerase: H3143_03155.

Formaldehyde assimilation, ribulose monophosphate pathway (module M00345, partly present):
1. D-Ribulose 5-phosphate + Formaldehyde <=> D-arabino-Hex-3-ulose 6-phosphate. Reaction R05338. No gene is listed for this step.
2. D-arabino-Hex-3-ulose 6-phosphate <=> D-Fructose 6-phosphate. Reaction R05339. No gene is listed for this step.
3. D-Fructose 6-phosphate => D-Fructose 1,6-bisphosphate. ATP + D-Fructose 6-phosphate <=> ADP + D-Fructose 1,6-bisphosphate (R00756, EC 2.7.1.11). Catalysed by 6-phosphofructokinase 1: H3143_02395.
4. D-Fructose 1,6-bisphosphate <=> D-Glyceraldehyde 3-phosphate. D-Fructose 1,6-bisphosphate <=> Glycerone phosphate + D-Glyceraldehyde 3-phosphate (R01068, EC 4.1.2.13). Catalysed by fructose-bisphosphate aldolase, class II: fba (H3143_03275).

Further reactions:
- D-Ribose 5-phosphate <=> 5-Phospho-alpha-D-ribose 1-diphosphate. ATP + D-Ribose 5-phosphate <=> AMP + 5-Phospho-alpha-D-ribose 1-diphosphate (R01049, EC 2.7.6.1). Catalysed by ribose-phosphate pyrophosphokinase: H3143_02850.
- D-Glyceraldehyde 3-phosphate => 3-Phospho-D-glycerate. D-Glyceraldehyde 3-phosphate + NADP+ + H2O <=> 3-Phospho-D-glycerate + NADPH + H+ (R01058, EC 1.2.1.9). Catalysed by glyceraldehyde-3-phosphate dehydrogenase (NADP+): H3143_00640.
- alpha-D-Glucose 6-phosphate <=> beta-D-Fructose 6-phosphate (R02740, EC 5.3.1.9). Catalysed by glucose-6-phosphate isomerase: H3143_03155.
- 2-Deoxy-D-ribose 5-phosphate <=> D-Glyceraldehyde 3-phosphate. 2-Deoxy-D-ribose 5-phosphate <=> D-Glyceraldehyde 3-phosphate + Acetaldehyde (R01066, EC 4.1.2.4). Catalysed by deoxyribose-phosphate aldolase: deoC (H3143_02900).

Modules complete in this genome:
- PRPP biosynthesis, ribose-5P => PRPP (M00005)
